Organism: Candidatus Nitrosacidicoccus tergens. Proteins placed by automatic annotation (unreviewed entries).

Sub-pathway: (S)-dihydroorotate from bicarbonate
Step 1 of 3: carbamoyl-phosphate synthase (glutamine-hydrolyzing) (EC 6.3.5.5); glutaminase (EC 3.5.1.2). Genes: carA (NSCAC_0226, A0A7G1Q7J3)
  hydrogencarbonate + L-glutamine + 2 ATP + H2O = carbamoyl phosphate + L-glutamate + 2 ADP + phosphate + 2 H(+) [RHEA:18633]
  L-glutamine + H2O = L-glutamate + NH4(+) [RHEA:15889]
Step 1 of 3: carbamoyl-phosphate synthase (glutamine-hydrolyzing) (EC 6.3.5.5); carbamoyl-phosphate synthase (ammonia) (EC 6.3.4.16). Genes: carB (NSCAC_0227, A0A7G1Q7M8)
  hydrogencarbonate + L-glutamine + 2 ATP + H2O = carbamoyl phosphate + L-glutamate + 2 ADP + phosphate + 2 H(+) [RHEA:18633]
  hydrogencarbonate + NH4(+) + 2 ATP = carbamoyl phosphate + 2 ADP + phosphate + 2 H(+) [RHEA:18029]
Step 2 of 3: aspartate carbamoyltransferase (EC 2.1.3.2). Genes: pyrB (NSCAC_0268, A0A7G1Q7N1)
  carbamoyl phosphate + L-aspartate = N-carbamoyl-L-aspartate + phosphate + H(+) [RHEA:20013]
Step 3 of 3: dihydroorotase (EC 3.5.2.3). Genes: pyrC (NSCAC_1289, A0A7G1QBF4)
  (S)-dihydroorotate + H2O = N-carbamoyl-L-aspartate + H(+) [RHEA:24296]

Sub-pathway: UMP from orotate
Step 1 of 2: orotate phosphoribosyltransferase (EC 2.4.2.10). Genes: pyrE (NSCAC_1696, A0A7G1QBW7)
  orotidine 5'-phosphate + diphosphate = orotate + 5-phospho-alpha-D-ribose 1-diphosphate [RHEA:10380]
Step 2 of 2: orotidine-5'-phosphate decarboxylase (EC 4.1.1.23). Genes: pyrF (NSCAC_0324, A0A7G1Q835)
  orotidine 5'-phosphate + H(+) = UMP + CO2 [RHEA:11596]

Not placed at a step:
Member. Genes: pyrD (NSCAC_0201, A0A7G1Q7P7)
  (S)-dihydroorotate + A = orotate + AH2 [RHEA:18073]

Pathway: UMP biosynthesis via de novo pathway (pyrimidine metabolism) in Candidatus Nitrosacidicoccus tergens.
